Cholesterol metabolism in Photinus pyralis

Class: Steroid metabolism. Proteins placed by automatic annotation (unreviewed entries).

Member: adrenodoxin-NADP(+) reductase (EC 1.18.1.6). Genes: PPYR_04611 (A0A5N4AYJ6)
  2 reduced [adrenodoxin] + NADP(+) + H(+) = 2 oxidized [adrenodoxin] + NADPH [RHEA:42312]
